L-phenylalanine biosynthesis in Virgibacillus phasianinus

Class: Amino-acid biosynthesis. Proteins placed by automatic annotation (unreviewed entries).

Sub-pathway: phenylpyruvate from prephenate
Step 1 of 1: prephenate dehydratase (EC 4.2.1.51). Genes: pheA (CFK37_17010, A0A220U6Q8)
  prephenate + H(+) = 3-phenylpyruvate + CO2 + H2O [RHEA:21648]
